Lipid metabolism > lipid degradation > glycerol metabolism > FAD-dependent glycerol-3-phosphate dehydrogenase
Anthoceros agrestis, MapMan bin assignment (PLAZA 5.0)

Identifier: 5.7.4.4
Parent bin: Lipid metabolism > lipid degradation > glycerol metabolism

Genes assigned to this bin (1):
- AagrBONN_evm.TU.Sc2ySwM_117.1947
